9-lipoxygenase and 9-hydroperoxide lyase pathway

Organism: Zea mays Oh7B
Source: MaizeGDB_E2P2_Oh7B E2P2 pathway table (computationally predicted pathway/genome database)

Reactions in order:
1. α-linolenate + dioxygen => 9(S)-HPOTE (EC 1.13.11; RXN-8497)
   no enzyme is linked to this step in the database
2. 9(S)-HPOTE => (3Z,6Z)-nonadienal + 9-oxo-nonanoate (EC 4.2.1.M17; RXN-8503)
   no enzyme is linked to this step in the database
3. linoleate + dioxygen => (9S)-HPODE (EC 1.13.11.58; RXN-8495)
   enzyme: linoleate 9S-lipoxygenase, encoded by Zm00038ab055600, Zm00038ab055610, Zm00038ab069540, Zm00038ab136750, Zm00038ab147650, Zm00038ab147710, Zm00038ab220590
4. (9S)-HPODE => (3Z)-nonenal + 9-oxo-nonanoate (EC 4.2.1.M17; RXN-8502)
   no enzyme is linked to this step in the database

Genes (7): Zm00038ab055600, Zm00038ab055610, Zm00038ab069540, Zm00038ab136750, Zm00038ab147650, Zm00038ab147710, Zm00038ab220590

Identifier: PWY-5408
Synonyms: 9-lipoxygenase and 9-hydroperoxide lyase pathway
Pathway class: Fatty Acid Derivative Biosynthesis
Expected taxonomic range: Viridiplantae
Evidence in the reference record: experimental
References: PMID 16116284, 11828481, 12221977

Summary (from the reference record of this pathway):
Lipoxygenases (LOX) are ubiquitous enzymes in eukaryotes. Depending on the positional specificities, they are further classified as 9-LOX and 13-LOX, converting poly unsaturated fatty acids to 9-hydroperoxides and 13-hydroperoxides, respectively. In plants, most reported LOXs are 13-LOXs, which is important in the biosynthesis of plant hormone jasmonic acid. The hydroperoxide intermediates can be converted to aldehydes and oxoacids by hydroperoxide lyases (HPL). HPLs are divided into two groups, 9-HPL and 13-HPL, depending on their substrate preferences, either being 9-hydroperoxides, or 13-hydroperoxides. The aldehydes produced by 9-HPL are known as defense compounds, as well as special flavors. For example, (2E)-nonenal gives the cardboard flavor of aged beer, and the off-flavor of aged milled rice. 9-HPL activity has only been reported from a few plant species including rice and cucumber.
